Pathway: Aminobenzoate degradation - Carboxydocella thermautotrophica
KEGG pathway cthm00627
Organism: Carboxydocella thermautotrophica (Prokaryotes > Bacteria > Clostridia > Carboxydocella)
Projected from a reference pathway through KEGG orthologs, so not all of it need apply to this organism.
Only part of this genome's gene assignments is listed here.
Class: Metabolism > Xenobiotics biodegradation and metabolism

## Reactions
- Phenol => 4-Hydroxybenzoate. 4-Hydroxybenzoate <=> Phenol + CO2 (R01238, EC 4.1.1.61). Catalysed by flavin prenyltransferase: CFE_1270.
